A KEGG organism pathway
Organism: Cedecea davisae (Prokaryotes > Bacteria > Enterobacteria > Cedecea)
Genes are placed on KEGG's reference pathway by orthology. The organism may not use every step.
Only part of this genome's gene assignments is listed here.

[Reaction sequence 1 (genes listed for only part of it)]
1. 2-Oxoglutarate + Enzyme N6-(lipoyl)lysine => [Dihydrolipoyllysine-residue succinyltransferase] S-succinyldihydrolipoyllysine. 2-Oxoglutarate + Thiamin diphosphate <=> 3-Carboxy-1-hydroxypropyl-ThPP + CO2 (R00621, EC 1.2.4.2). Catalysed by 2-oxoglutarate dehydrogenase E1 component: sucA (ACG1VR_16805). Then: 3-Carboxy-1-hydroxypropyl-ThPP + Enzyme N6-(lipoyl)lysine <=> [Dihydrolipoyllysine-residue succinyltransferase] S-succinyldihydrolipoyllysine + Thiamin diphosphate (R03316, EC 1.2.4.2). Catalysed by 2-oxoglutarate dehydrogenase E1 component: sucA. Alternatively: 2-Oxoglutarate + Enzyme N6-(lipoyl)lysine <=> [Dihydrolipoyllysine-residue succinyltransferase] S-succinyldihydrolipoyllysine + CO2 (R01700, EC 1.2.4.2). Catalysed by 2-oxoglutarate dehydrogenase E1 component: sucA.
2. [Dihydrolipoyllysine-residue succinyltransferase] S-succinyldihydrolipoyllysine <=> Succinyl-CoA + Enzyme N6-(dihydrolipoyl)lysine. Succinyl-CoA + Enzyme N6-(dihydrolipoyl)lysine <=> CoA + [Dihydrolipoyllysine-residue succinyltransferase] S-succinyldihydrolipoyllysine (R02570, EC 2.3.1.61). Catalysed by 2-oxoglutarate dehydrogenase E2 component (dihydrolipoamide succinyltransferase): odhB (ACG1VR_16800).
3. Enzyme N6-(dihydrolipoyl)lysine <=> Enzyme N6-(lipoyl)lysine. Enzyme N6-(dihydrolipoyl)lysine + NAD+ <=> Enzyme N6-(lipoyl)lysine + NADH + H+ (R07618, EC 1.8.1.4). Catalysed by dihydrolipoyl dehydrogenase: lpdA (ACG1VR_19165).
4. Succinyl-CoA <=> Succinate. ATP + Succinate + CoA <=> ADP + Orthophosphate + Succinyl-CoA (R00405, EC 6.2.1.5). Catalysed by succinyl-CoA synthetase alpha subunit: sucD (ACG1VR_16790); succinyl-CoA synthetase beta subunit: sucC (ACG1VR_16795).
5. Succinate <=> Fumarate. Quinone + Succinate <=> Hydroquinone + Fumarate (R02164, EC 1.3.5.1). Catalysed by succinate dehydrogenase flavoprotein subunit: frdA (ACG1VR_20965); succinate dehydrogenase subunit C: frdC (ACG1VR_20975); succinate dehydrogenase subunit D: frdD (ACG1VR_20980).
6. Fumarate <=> (S)-Malate. (S)-Malate <=> Fumarate + H2O (R01082, EC 4.2.1.2). Catalysed by fumarate hydratase, class II: fumC (ACG1VR_13150).
7. (S)-Malate => Oxaloacetate. Reaction R00342 or R00361.

[Reaction sequence 2]
1. Pyruvate + Thiamin diphosphate => 2-(alpha-Hydroxyethyl)thiamine diphosphate. Pyruvate + Thiamin diphosphate <=> 2-(alpha-Hydroxyethyl)thiamine diphosphate + CO2 (R00014, EC 1.2.4.1). Catalysed by pyruvate dehydrogenase E1 component: aceE (ACG1VR_19175).
2. 2-(alpha-Hydroxyethyl)thiamine diphosphate + Enzyme N6-(lipoyl)lysine <=> [Dihydrolipoyllysine-residue acetyltransferase] S-acetyldihydrolipoyllysine + Thiamin diphosphate (R03270, EC 1.2.4.1). Catalysed by pyruvate dehydrogenase E1 component: aceE.
3. [Dihydrolipoyllysine-residue acetyltransferase] S-acetyldihydrolipoyllysine <=> Acetyl-CoA + Enzyme N6-(dihydrolipoyl)lysine. Acetyl-CoA + Enzyme N6-(dihydrolipoyl)lysine <=> CoA + [Dihydrolipoyllysine-residue acetyltransferase] S-acetyldihydrolipoyllysine (R02569, EC 2.3.1.12). Catalysed by pyruvate dehydrogenase E2 component (dihydrolipoyllysine-residue acetyltransferase): aceF (ACG1VR_19170).
* Alternative to steps 1-3: Pyruvate => Acetyl-CoA. Pyruvate + CoA + NAD+ <=> Acetyl-CoA + CO2 + NADH + H+ (R00209, EC 1.2.1.104). Catalysed by pyruvate dehydrogenase E1 component: aceE; dihydrolipoyl dehydrogenase: lpdA; pyruvate dehydrogenase E2 component (dihydrolipoyllysine-residue acetyltransferase): aceF. Alternatively: 2 Reduced ferredoxin + Acetyl-CoA + CO2 + 2 H+ <=> 2 Oxidized ferredoxin + Pyruvate + CoA (R01196, EC 1.2.7.1). Catalysed by pyruvate-ferredoxin/flavodoxin oxidoreductase: nifJ (ACG1VR_10955). Alternatively: Pyruvate + CoA + Oxidized flavodoxin <=> Acetyl-CoA + CO2 + Reduced flavodoxin (R10866, EC 1.2.8.1). Catalysed by pyruvate-ferredoxin/flavodoxin oxidoreductase: nifJ.
4. Enzyme N6-(dihydrolipoyl)lysine <=> Enzyme N6-(lipoyl)lysine. Reaction R07618 (lpdA), as in step 3 of reaction sequence 1.

[Reaction sequence 3 (genes listed for only part of it)]
1. Oxaloacetate + Acetyl-CoA <=> Citrate. Reaction R00351.
2. Citrate <=> Isocitrate. Citrate <=> cis-Aconitate + H2O (R01325, EC 4.2.1.3). Catalysed by aconitate hydratase 2 / 2-methylisocitrate dehydratase: acnB (ACG1VR_19160). Then: Isocitrate <=> cis-Aconitate + H2O (R01900, EC 4.2.1.3). Catalysed by aconitate hydratase 2 / 2-methylisocitrate dehydratase: acnB. Alternatively: Citrate <=> Isocitrate (R01324, EC 4.2.1.3). Catalysed by aconitate hydratase 2 / 2-methylisocitrate dehydratase: acnB.
3. Isocitrate => 2-Oxoglutarate. Isocitrate + NADP+ <=> Oxalosuccinate + NADPH + H+ (R01899, EC 1.1.1.42). Catalysed by isocitrate dehydrogenase: icd (ACG1VR_14310). Then: Oxalosuccinate <=> 2-Oxoglutarate + CO2 (R00268, EC 1.1.1.42). Catalysed by isocitrate dehydrogenase: icd. Alternatively: Isocitrate + NADP+ <=> 2-Oxoglutarate + CO2 + NADPH + H+ (R00267, EC 1.1.1.42). Catalysed by isocitrate dehydrogenase: icd.

Name of this pathway: Citrate cycle (TCA cycle) - Cedecea davisae
KEGG pathway cdav00020
Class: Metabolism > Carbohydrate metabolism

[Modules complete in this genome]
* Citrate cycle, first carbon oxidation, oxaloacetate => 2-oxoglutarate (M00010)
* Citrate cycle, second carbon oxidation, 2-oxoglutarate => oxaloacetate (M00011)
* Gluconeogenesis, oxaloacetate => fructose-6P (M00003)
* Pyruvate oxidation, pyruvate => acetyl-CoA (M00307)
